Fatty acid biosynthesis in Rathayibacter toxicus

Class: Lipid metabolism. Proteins placed by automatic annotation (unreviewed entries).

Member: beta-ketoacyl-[acyl-carrier-protein] synthase I (EC 2.3.1.41); beta-ketoacyl-[acyl-carrier-protein] synthase II (EC 2.3.1.179). Genes: VT73_09055 (A0A0C5BH73)
  a fatty acyl-[ACP] + malonyl-[ACP] + H(+) = a 3-oxoacyl-[ACP] + holo-[ACP] + CO2 [RHEA:22836]
  (9Z)-hexadecenoyl-[ACP] + malonyl-[ACP] + H(+) = 3-oxo-(11Z)-octadecenoyl-[ACP] + holo-[ACP] + CO2 [RHEA:55040]
Other members. Genes: acpP (VT73_09050, A0A0C5BE69)
